IMP biosynthesis via de novo pathway in Selenihalanaerobacter shriftii

Class: Purine metabolism. Proteins placed by automatic annotation (unreviewed entries).

Sub-pathway: IMP from 5-formamido-1-(5-phospho-D-ribosyl)imidazole-4-carboxamide
Step 1 of 1: IMP cyclohydrolase (EC 3.5.4.10); phosphoribosylaminoimidazolecarboxamide formyltransferase (EC 2.1.2.3). Genes: purH (SAMN02745118_01891, A0A1T4NQN6)
  IMP + H2O = 5-formamido-1-(5-phospho-D-ribosyl)imidazole-4-carboxamide [RHEA:18445]
  (6R)-10-formyltetrahydrofolate + 5-amino-1-(5-phospho-beta-D-ribosyl)imidazole-4-carboxamide = 5-formamido-1-(5-phospho-D-ribosyl)imidazole-4-carboxamide + (6S)-5,6,7,8-tetrahydrofolate [RHEA:22192]

Sub-pathway: N(1)-(5-phospho-D-ribosyl)glycinamide from 5-phospho-alpha-D-ribose 1-diphosphate
Step 1 of 2: amidophosphoribosyltransferase (EC 2.4.2.14). Genes: purF (SAMN02745118_01888, A0A1T4NRI6)
  5-phospho-beta-D-ribosylamine + L-glutamate + diphosphate = 5-phospho-alpha-D-ribose 1-diphosphate + L-glutamine + H2O [RHEA:14905]
Step 2 of 2: phosphoribosylamine--glycine ligase (EC 6.3.4.13). Genes: purD (SAMN02745118_01880, A0A1T4NP91)
  5-phospho-beta-D-ribosylamine + glycine + ATP = N(1)-(5-phospho-beta-D-ribosyl)glycinamide + ADP + phosphate + H(+) [RHEA:17453]

Sub-pathway: N(2)-formyl-N(1)-(5-phospho-D-ribosyl)glycinamide from N(1)-(5-phospho-D-ribosyl)glycinamide (10-formyl THF route)
Step 1 of 1: phosphoribosylglycinamide formyltransferase 1 (EC 2.1.2.2). Genes: purN (SAMN02745118_01890, A0A1T4NQA1)
  N(1)-(5-phospho-beta-D-ribosyl)glycinamide + (6R)-10-formyltetrahydrofolate = N(2)-formyl-N(1)-(5-phospho-beta-D-ribosyl)glycinamide + (6S)-5,6,7,8-tetrahydrofolate + H(+) [RHEA:15053]

Sub-pathway: 5-amino-1-(5-phospho-D-ribosyl)imidazole from N(2)-formyl-N(1)-(5-phospho-D-ribosyl)glycinamide
Step 1 of 2: phosphoribosylformylglycinamidine synthase (EC 6.3.5.3). Genes: purL (SAMN02745118_01887, A0A1T4NPX7), purS (SAMN02745118_01885, A0A1T4NQ95)
  N(2)-formyl-N(1)-(5-phospho-beta-D-ribosyl)glycinamide + L-glutamine + ATP + H2O = 2-formamido-N(1)-(5-O-phospho-beta-D-ribosyl)acetamidine + L-glutamate + ADP + phosphate + H(+) [RHEA:17129]
Step 1 of 2: phosphoribosylformylglycinamidine synthase (EC 6.3.5.3); glutaminase (EC 3.5.1.2). Genes: purQ (SAMN02745118_01886, A0A1T4NPX9)
  N(2)-formyl-N(1)-(5-phospho-beta-D-ribosyl)glycinamide + L-glutamine + ATP + H2O = 2-formamido-N(1)-(5-O-phospho-beta-D-ribosyl)acetamidine + L-glutamate + ADP + phosphate + H(+) [RHEA:17129]
  L-glutamine + H2O = L-glutamate + NH4(+) [RHEA:15889]
Step 2 of 2: phosphoribosylformylglycinamidine cyclo-ligase (EC 6.3.3.1). Genes: purM (SAMN02745118_01889, A0A1T4NQJ8)
  2-formamido-N(1)-(5-O-phospho-beta-D-ribosyl)acetamidine + ATP = 5-amino-1-(5-phospho-beta-D-ribosyl)imidazole + ADP + phosphate + H(+) [RHEA:23032]

Sub-pathway: 5-amino-1-(5-phospho-D-ribosyl)imidazole-4-carboxylate from 5-amino-1-(5-phospho-D-ribosyl)imidazole (N5-CAIR route)
Step 2 of 2: 5-(carboxyamino)imidazole ribonucleotide mutase (EC 5.4.99.18). Genes: purE (SAMN02745118_01881, A0A1T4NQN5)
  5-carboxyamino-1-(5-phospho-D-ribosyl)imidazole + H(+) = 5-amino-1-(5-phospho-D-ribosyl)imidazole-4-carboxylate [RHEA:13193]

Sub-pathway: 5-amino-1-(5-phospho-D-ribosyl)imidazole-4-carboxamide from 5-amino-1-(5-phospho-D-ribosyl)imidazole-4-carboxylate
Step 1 of 2: phosphoribosylaminoimidazolesuccinocarboxamide synthase (EC 6.3.2.6). Genes: purC (SAMN02745118_01884, A0A1T4NQ30)
  5-amino-1-(5-phospho-D-ribosyl)imidazole-4-carboxylate + L-aspartate + ATP = (2S)-2-[5-amino-1-(5-phospho-beta-D-ribosyl)imidazole-4-carboxamido]succinate + ADP + phosphate + 2 H(+) [RHEA:22628]
Step 2 of 2: adenylosuccinate lyase (EC 4.3.2.2). Genes: SAMN02745118_01883 (A0A1T4NQ13)
  N(6)-(1,2-dicarboxyethyl)-AMP = fumarate + AMP [RHEA:16853]
  (2S)-2-[5-amino-1-(5-phospho-beta-D-ribosyl)imidazole-4-carboxamido]succinate = 5-amino-1-(5-phospho-beta-D-ribosyl)imidazole-4-carboxamide + fumarate [RHEA:23920]
Step 2 of 2: adenylosuccinate lyase (EC 4.3.2.2). Genes: SAMN02745118_01877 (A0A1T4NPE7)
  (2S)-2-[5-amino-1-(5-phospho-beta-D-ribosyl)imidazole-4-carboxamido]succinate = 5-amino-1-(5-phospho-beta-D-ribosyl)imidazole-4-carboxamide + fumarate [RHEA:23920]
  N(6)-(1,2-dicarboxyethyl)-AMP = fumarate + AMP [RHEA:16853]
